Arthrobotrys oligospora ATCC 24927 (Artol1)

Carbohydrate-active enzymes of this genome, by CAZy family (JGI protein ids).
Taxonomy ID: 756982
Lineage: cellular organisms; Eukaryota; Opisthokonta; Fungi; Dikarya; Ascomycota; saccharomyceta; Pezizomycotina; Orbiliomycetes; Orbiliales; Orbiliaceae; Orbilia; Orbilia oligospora
PMID: 21909256
Glycoside Hydrolases (GH) in 213 proteins; GlycosylTransferases (GT) in 88 proteins; Polysaccharide Lyases (PL) in 15 proteins; Carbohydrate Esterases (CE) in 31 proteins; Auxiliary Activitys (AA) in 53 proteins; Carbohydrate-Binding Modules (CBM) in 127 proteins

GH1 (2): 2471; 10084
GH2 (1): 10815
GH3 (8): 6905; 6897; 6893; 10985; 4250; 3312; 10077; 3772
GH3+CBM1 (1): 9009
GH5 (14): 5476; 6717; 4384; 8331; 9236; 9358; 5822; 140; 2132; 7045; 17; 7888; 373; 7460
GH5+CBM13 (1): 4348
GH6 (1): 10310
GH7 (5): 9134; 8334; 10306; 2773; 9135
GH7+CBM1 (1): 11454
GH10 (1): 4414
GH11 (1): 1058
GH11+CBM1 (2): 4122; 2854
GH13 (3): 8941; 7478; 7187
GH13+GH133 (1): 3418
GH15 (2): 8890; 7693
GH16 (16): 2655; 7859; 2114; 7196; 7977; 8786; 377; 7858; 6937; 1711; 6782; 7467; 6800; 5994; 7495; 6483
GH17 (6): 4674; 9947; 3325; 8442; 8998; 4469
GH18 (9): 3852; 3254; 7140; 11354; 10382; 244; 4386; 380; 8606
GH18+CBM50+CBM50+CBM50 (1): 5285
GH20 (1): 6012
GH27 (2): 10066; 6626
GH28 (7): 4357; 1574; 1340; 2899; 10258; 8871; 1543
GH30+CBM1 (1): 9277
GH31 (3): 1708; 3794; 944
GH35 (2): 5288; 10592
GH36 (1): 8183
GH37 (1): 3745
GH38 (1): 1366
GH43 (4): 5460; 8842; 5286; 5200
GH43+CBM1 (1): 5287
GH43+CBM91 (3): 11292; 11426; 210
GH45 (3): 2522; 7252; 10289
GH47 (5): 2019; 2618; 2739; 3614; 3291
GH51 (1): 11011
GH53 (1): 5199
GH54+CBM1 (1): 1246
GH55 (11): 5401; 2788; 4914; 5189; 943; 8369; 10194; 5160; 10212; 1652; 5188
GH62+CBM1 (1): 9031
GH63 (1): 4222
GH64 (1): 9041
GH65 (1): 1992
GH71+CBM24+CBM24 (3): 6288; 9; 10
GH72 (4): 2893; 2176; 9176; 2187
GH72+CBM43 (1): 3159
GH74+CBM1 (3): 2900; 245; 5711
GH75 (1): 6176
GH76 (7): 7799; 2100; 7256; 6817; 7798; 3729; 9549
GH78 (5): 2956; 3599; 209; 10119; 10322
GH79 (2): 7621; 2646
GH81 (1): 10186
GH85 (1): 3267
GH95 (2): 9016; 2472
GH105 (1): 4074
GH114 (2): 9177; 6798
GH115 (1): 6976
GH125 (1): 976
GH128 (2): 7195; 10187
GH131+CBM1 (1): 5658
GH132 (1): 8526
GH134 (1): 16
GH135 (5): 5718; 2601; 6136; 8985; 6187
GH154 (1): 8609
GHnc (10): 8061; 9020; 9157; 5894; 9194; 6512; 7596; 3667; 5053; 2938
GT1 (6): 8104; 3152; 9172; 573; 1455; 9145
GT2 (10): 10190; 3815; 5094; 270; 3781; 4690; 5257; 10191; 10296; 3929
GT3 (1): 1687
GT4 (5): 7533; 2603; 7452; 8163; 11359
GT8 (4): 9747; 2752; 2990; 1014
GT15 (5): 6310; 10716; 7359; 959; 1683
GT17 (2): 1217; 7026
GT20 (3): 8185; 7433; 4037
GT21 (1): 10664
GT22 (4): 8518; 4035; 5565; 3226
GT24 (1): 8215
GT32 (6): 8425; 10634; 5469; 11111; 1425; 10308
GT33 (1): 2831
GT34 (3): 2438; 2482; 6409
GT35 (1): 7849
GT39 (3): 10763; 5458; 4825
GT41 (1): 7231
GT48 (1): 3158
GT50 (1): 82
GT57 (2): 4933; 2401
GT59 (1): 2585
GT61 (2): 2240; 2442
GT62 (5): 8073; 7515; 7510; 9190; 1028
GT66 (1): 1374
GT69 (2): 9258; 10231
GT71 (1): 7009
GT76 (1): 3723
GT90 (6): 1047; 504; 1643; 10654; 10736; 347
GTnc (8): 8785; 766; 4412; 6783; 6824; 11421; 6799; 8677
PL1 (4): 1922; 9131; 5560; 10603
PL1+CBM1 (1): 4516
PL3 (2): 5433; 1480
PL4+CBM1 (1): 2843
PL8 (2): 623; 8917
CE1 (3): 11272; 8977; 8332
CE1+CBM1 (3): 9762; 8895; 9032
CE5 (3): 26; 1993; 2164
CE5+CBM1 (1): 7586
CE8 (4): 6297; 3273; 3433; 11474
CE8+CBM1 (1): 2908
CE9 (1): 1521
CE12 (1): 3728
CE16 (3): 603; 2211; 9415
CEnc (2): 6641; 2813
AA1 (4): 7531; 9154; 9167; 1496
AA2 (1): 4152
AA3 (8): 1378; 6623; 8290; 5230; 2769; 1070; 8351; 10428
AA3+CBM1 (1): 10541
AA4 (1): 2122
AA6 (1): 9822
AA7 (1): 6137
AA8+AA3+CBM1 (1): 9973
AA9 (12): 7443; 3914; 1057; 10464; 1181; 9958; 3633; 2960; 120; 10354; 11368; 8345
AA9+CBM1 (13): 10238; 1775; 3910; 5887; 2024; 8953; 6201; 6533; 3406; 9123; 9078; 854; 6896
AA11 (3): 1617; 10526; 7125
AA12 (2): 5758; 4371
AA12+CBM1 (1): 9492
AA13+CBM20 (1): 9951
CBM1 (10): 5059; 10469; 8206; 3214; 2860; 3968; 9895; 1134; 6879; 324
CBM1+AA7 (1): 5220
CBM1+CBM1 (1): 9918
CBM1+CE12 (2): 2939; 5186
CBM1+CE15 (1): 7027
CBM1+CE16 (3): 2287; 9044; 5216
CBM1+GH10 (3): 5643; 6654; 8655
CBM1+GH12 (1): 8357
CBM1+GH16 (1): 9278
CBM1+GH43+CBM91 (1): 19
CBM1+GH45 (1): 10532
CBM1+GH5 (6): 4377; 5192; 6444; 9033; 6154; 9042
CBM1+GH6 (1): 5702
CBM1+PL1 (3): 1461; 2654; 5655
CBM1+PL3 (1): 151
CBM1+PL9 (1): 8955
CBM13 (6): 10135; 3609; 11049; 5825; 9486; 2078
CBM18+CBM18+CBM18 (1): 4472
CBM18+CBM18+CBM18+AA5 (1): 5272
CBM18+CBM18+CBM18+CBM18 (1): 10381
CBM18+CBM18+GH18 (4): 10376; 406; 1152; 6153
CBM18+GH16 (1): 5919
CBM18+GH18 (1): 1236
CBM21 (2): 2418; 1168
CBM21+GH13 (1): 11319
CBM21+GH15 (2): 5038; 2169
CBM35+GH26+CBM1 (1): 4126
CBM48 (2): 3738; 11167
CBM48+GH13 (1): 3020
CBM50 (3): 2686; 1237; 10378
CBM50+CBM18+GH18 (2): 1146; 6068
CBM50+CBM50 (1): 6152
CBM50+CBM50+CBM50+CBM50 (5): 5970; 1239; 6151; 1148; 407
CBM50+CBM50+CBM50+CBM50+CBM50 (1): 1153
CBM87+CE18 (3): 2186; 3309; 1558
CBMnc+CBM1 (1): 6333